Organism: Beta vulgaris subsp. vulgaris
Source: MapMan bin assignment (MapMan store resource 534)

Genes assigned to this bin (7):
bv5_123350_swke, bv2_033120_umqq, bv2_033130_kiet, bv2_033170_ewyk, bv2_033160_tqyy, bv5_098010_pnpm, bv2_033180_xjir

MapMan bin: Multi-process regulation > Programmed Cell Death (PCD) system > vacuole-mediated cell death > cysteine proteinase (VPE)
Identifier: 27.2.11.1
Parent bin: Multi-process regulation > Programmed Cell Death (PCD) system > vacuole-mediated cell death
